EMBL GEMs Vibrio scophthalmi VS 12: Histidine metabolism
Organism: Vibrio scophthalmi VS 12
15 reactions and 15 genes.
The model file names no subsystems; reactions are grouped by the subsystem or pathway that their identifiers have in BiGG, VMH, KEGG or MetaCyc, so a group may be only a fragment of its pathway.

1. Allantoate amidinohydrolase  reversible (ALLTAHr), EC 3.5.3.4
   Allantoate + H2O ⇌ (-)-Ureidoglycolate + Urea  (cytosol)

2. Phosphoribosylpyrophosphate synthetase (PRPPS), EC 2.7.6.1
   ATP + Alpha-D-Ribose 5-phosphate ⇌ AMP + H+ + 5-Phospho-alpha-D-ribose 1-diphosphate  (cytosol)
   Genes: RJD38_RS10600 [WP_005595057_1]

3. ATP phosphoribosyltransferase (ATPPRT), EC 2.4.2.17
   ATP + 5-Phospho-alpha-D-ribose 1-diphosphate → Diphosphate + 1-(5-Phosphoribosyl)-ATP  (cytosol)
   Genes: hisG [WP_005599578_1]

4. Phosphoribosyl-ATP pyrophosphatase (PRATPP), EC 3.6.1.31
   H2O + 1-(5-Phosphoribosyl)-ATP → H+ + Diphosphate + 1-(5-Phosphoribosyl)-AMP  (cytosol)
   Genes: hisIE [WP_065430581_1]

5. Phosphoribosyl-AMP cyclohydrolase (PRAMPC), EC 3.5.4.19
   H2O + 1-(5-Phosphoribosyl)-AMP → 1-(5-Phosphoribosyl)-5-[(5-phosphoribosylamino)methylideneamino]imidazole-4-carboxamide  (cytosol)
   Genes: hisIE [WP_065430581_1]

6. 1-(5-phosphoribosyl)-5-[(5-phosphoribosylamino)methylideneamino)imidazole-4-carboxamide isomerase (PRMICI), EC 5.3.1.16
   1-(5-Phosphoribosyl)-5-[(5-phosphoribosylamino)methylideneamino]imidazole-4-carboxamide ⇌ 5-[(5-phospho-1-deoxyribulos-1-ylamino)methylideneamino]-1-(5-phosphoribosyl)imidazole-4-carboxamide  (cytosol)
   Genes: hisA [WP_005599587_1]

7. Imidazole-glycerol-3-phosphate synthase (IG3PS), EC 4.1.3.-
   L-Glutamine + 5-[(5-phospho-1-deoxyribulos-1-ylamino)methylideneamino]-1-(5-phosphoribosyl)imidazole-4-carboxamide → 5-Amino-1-(5-Phospho-D-ribosyl)imidazole-4-carboxamide + D-erythro-1-(Imidazol-4-yl)glycerol 3-phosphate + L-Glutamate + H+  (cytosol)
   Genes: (hisH [WP_005599585_1] and WP_065430582.1) or (WP_065429665.1 and WP_065429666.1)

8. Imidazoleglycerol-phosphate dehydratase (IGPDH), EC 4.2.1.19
   D-erythro-1-(Imidazol-4-yl)glycerol 3-phosphate → H2O + 3-(Imidazol-4-yl)-2-oxopropyl phosphate  (cytosol)
   Genes: hisB [WP_009384864_1]

9. Histidinol-phosphate transaminase (HSTPT), EC 2.6.1.9
   L-Glutamate + 3-(Imidazol-4-yl)-2-oxopropyl phosphate → 2-Oxoglutarate + L-Histidinol phosphate  (cytosol)
   Genes: hisC [WP_009384863_1]

10. Histidinol-phosphatase (HISTP), EC 3.1.3.15
   H2O + L-Histidinol phosphate → L-Histidinol + Phosphate  (cytosol)
   Genes: hisB [WP_009384864_1]

11. Histidinol dehydrogenase (HISTD), EC 1.1.1.23
   H2O + L-Histidinol + 2 Nicotinamide adenine dinucleotide → 3 H+ + L-Histidine + 2 Nicotinamide adenine dinucleotide - reduced  (cytosol)
   Genes: hisD [WP_065430583_1]

12. Histidase r (HISDr), EC 4.3.1.3
   L-Histidine → Ammonium + Urocanate  (cytosol)
   Genes: hutH [WP_005597582_1]

13. Urocanase (URCN), EC 4.2.1.49
   H2O + Urocanate → 4-Imidazolone-5-propanoate  (cytosol)
   Genes: hutU [WP_065430317_1]

14. Imidazolonepropionase (IZPN), EC 3.5.2.7
   H2O + 4-Imidazolone-5-propanoate → H+ + N-Formimidoyl-L-glutamate  (cytosol)
   Genes: WP_065430318.1

15. Formimidoylglutamase (FGLU), EC 3.5.3.8
   H+ + H2O + N-Formimidoyl-L-glutamate → L-Glutamate + Formamide  (cytosol)
   Genes: hutG [WP_005597580_1]